Biotin biosynthesis in Garciella nitratireducens DSM 15102

Class: Cofactor biosynthesis. Proteins placed by automatic annotation (unreviewed entries).

Sub-pathway: biotin from 7,8-diaminononanoate
Step 2 of 2: biotin synthase (EC 2.8.1.6). Genes: bioB (SAMN02745973_01150, A0A1T4LZJ1)
  (4R,5S)-dethiobiotin + (sulfur carrier)-SH + 2 reduced [2Fe-2S]-[ferredoxin] + 2 S-adenosyl-L-methionine = (sulfur carrier)-H + biotin + 2 5'-deoxyadenosine + 2 L-methionine + 2 oxidized [2Fe-2S]-[ferredoxin] [RHEA:22060]
